Organism: Sporosarcina newyorkensis. Proteins placed by automatic annotation (unreviewed entries).

Sub-pathway: 5-phospho-alpha-D-ribose 1-diphosphate from D-ribose 5-phosphate (route I)
Step 1 of 1: ribose-phosphate diphosphokinase (EC 2.7.6.1). Genes: prs (SAMN04244570_0390, A0A1T4Z090)
  D-ribose 5-phosphate + ATP = 5-phospho-alpha-D-ribose 1-diphosphate + AMP + H(+) [RHEA:15609]

Not placed at a step:
Member: phosphopentomutase (EC 5.4.2.7). Genes: deoB (SAMN04244570_0461, A0A1T4XDD1)
  2-deoxy-alpha-D-ribose 1-phosphate = 2-deoxy-D-ribose 5-phosphate [RHEA:27658]
  alpha-D-ribose 1-phosphate = D-ribose 5-phosphate [RHEA:18793]

Pathway: 5-phospho-alpha-D-ribose 1-diphosphate biosynthesis (metabolic intermediate biosynthesis) in Sporosarcina newyorkensis.
